Organism: Homo sapiens

Predicted complexes listed under this subunit:
- SPACA3, [this subunit] [hu.MAP2, hu.MAP3]

Subunit: AADAT